One subsystem of Aliivibrio_sp__A20_bc64__testmultiplegenomes_RAST_fbamodel_SEED_model (TheMEMOLab/SalmonMicrobialGenomeAtlas_SMGA), a genome-scale metabolic model of Aliivibrio sp.: 27 reactions and 43 genes.
The model file names no subsystems; reactions are grouped by the subsystem or pathway that their identifiers have in BiGG, VMH, KEGG or MetaCyc, so a group may be only a fragment of its pathway.

- H2O + H+ + Creatinine <-> NH3 + N-Methylhydantoin in the cytosol_0. Creatinine iminohydrolase (EC 3.5.4.1, 3.5.4.21), encoded by Aliivibrio_sp._A20_bc64__testmultiplegenomes.RAST.CDS.201.
- H2O + L-Arginine -> NH3 + Citrulline in the cytosol_0. L-Arginine iminohydrolase (EC 3.5.3.6), encoded by Aliivibrio_sp._A20_bc64__testmultiplegenomes.RAST.CDS.1139.
- H2O + N-Acetyl-L-citrulline <-> Acetate + Citrulline in the cytosol_0. N-acetyl-L-citrulline amidohydrolase (EC 3.5.1.16), encoded by Aliivibrio_sp._A20_bc64__testmultiplegenomes.RAST.CDS.991.
- H2O + N-Acetylornithine <-> Acetate + Ornithine in the cytosol_0. N2-Acetyl-L-ornithine amidohydrolase (EC 3.5.1.14, 3.5.1.16), encoded by Aliivibrio_sp._A20_bc64__testmultiplegenomes.RAST.CDS.991.
- Ornithine + H+ -> CO2 + Putrescine in the cytosol_0. L ornithine carboxy lyase putrescine forming (EC 4.1.1.17), encoded by Aliivibrio_sp._A20_bc64__testmultiplegenomes.RAST.CDS.2974.
- NADPH + H+ + Putrescine + L-Aspartate4-semialdehyde <-> H2O + NADP + (2S)-2-amino-5-[(3-aminopropyl)amino]pentanoate in the cytosol_0. carboxyspermidine NADP plus oxidoreductase (EC 1.5.1.-, 1.5.1.43), encoded by Aliivibrio_sp._A20_bc64__testmultiplegenomes.RAST.CDS.1681.
- H+ + (2S)-2-amino-5-[(3-aminopropyl)amino]pentanoate -> CO2 + Spermidine in the cytosol_0. carboxyspermidine carboxy-lyase (spermidine-forming) (EC 4.1.1.-, 4.1.1.96), encoded by Aliivibrio_sp._A20_bc64__testmultiplegenomes.RAST.CDS.1682.
- Ornithine + Carbamoylphosphate -> Phosphate + H+ + Citrulline in the cytosol_0. Carbamoyl-phosphate:L-ornithine carbamoyltransferase (EC 2.1.3.3), encoded by Aliivibrio_sp._A20_bc64__testmultiplegenomes.RAST.CDS.1138.
- FAD + L-Proline <-> FADH2 + 1-Pyrroline-5-carboxylate in the cytosol_0. Proline dehydrogenase (EC 1.5.99.8), encoded by Aliivibrio_sp._A20_bc64__testmultiplegenomes.RAST.CDS.3861.
- NADP + L-Proline <-> NADPH + 2 H+ + 1-Pyrroline-5-carboxylate in the cytosol_0. L-Proline:NADP+ 5-oxidoreductase (EC 1.5.1.2), encoded by Aliivibrio_sp._A20_bc64__testmultiplegenomes.RAST.CDS.1163.
- NAD + L-Proline <-> NADH + 2 H+ + 1-Pyrroline-5-carboxylate in the cytosol_0. L-Proline:NAD+ 5-oxidoreductase (EC 1.5.1.2), encoded by Aliivibrio_sp._A20_bc64__testmultiplegenomes.RAST.CDS.1163.
- L-Arginine + H+ -> CO2 + Agmatine in the cytosol_0. L arginine carboxy lyase agmatine forming (EC 4.1.1.19), encoded by Aliivibrio_sp._A20_bc64__testmultiplegenomes.RAST.CDS.3882.
- H2O + Agmatine -> Urea + Putrescine in the cytosol_0. Agmatine amidinohydrolase (EC 3.5.3.11), encoded by Aliivibrio_sp._A20_bc64__testmultiplegenomes.RAST.CDS.3881.
- L-Arginine + Succinyl-CoA -> CoA + H+ + N2-Succinyl-L-arginine in the cytosol_0. succinyl-CoA:L-arginine N2-succinyltransferase (EC 2.3.1.109), encoded by Aliivibrio_sp._A20_bc64__testmultiplegenomes.RAST.CDS.1015.
- 2 H2O + 2 H+ + N2-Succinyl-L-arginine -> CO2 + 2 NH3 + N2-Succinyl-L-ornithine in the cytosol_0. N2-succinyl-L-arginine iminohydrolase (decarboxylating) (EC 2.6.1.69, 3.5.3.23), encoded by Aliivibrio_sp._A20_bc64__testmultiplegenomes.RAST.CDS.3905.
- 2-Oxoglutarate + N2-Succinyl-L-ornithine <-> L-Glutamate + N-Succinyl-L-glutamate 5-semialdehyde in the cytosol_0. N2-succinyl-L-ornithine:2-oxoglutarate 5-aminotransferase (EC 2.6.1.13, 2.6.1.81), encoded by Aliivibrio_sp._A20_bc64__testmultiplegenomes.RAST.CDS.1014.
- ATP + L-Glutamate -> ADP + L-Glutamyl 5-phosphate in the cytosol_0. ATP:L-glutamate 5-phosphotransferase (EC 2.7.2.11), encoded by Aliivibrio_sp._A20_bc64__testmultiplegenomes.RAST.CDS.2680.
- NADPH + H+ + L-Glutamyl 5-phosphate -> NADP + Phosphate + L-Glutamate5-semialdehyde in the cytosol_0. L glutamate 5 semialdehyde NADP plus 5 oxidoreductase phosphorylating (EC 1.2.1.41), encoded by Aliivibrio_sp._A20_bc64__testmultiplegenomes.RAST.CDS.2679.
- L-Glutamate5-semialdehyde -> H2O + H+ + 1-Pyrroline-5-carboxylate in the cytosol_0. L-glutamate 5-semialdehyde dehydratase (spontaneous), encoded by unknown gene.
- H2O + NAD + L-Glutamate5-semialdehyde -> NADH + L-Glutamate + 2 H+ in the cytosol_0. L-Glutamate 5-semialdehyde:NAD+ oxidoreductase (EC 1.2.1.88, 1.5.1.12), encoded by Aliivibrio_sp._A20_bc64__testmultiplegenomes.RAST.CDS.3861.
- Acetyl-CoA + L-Glutamate -> CoA + H+ + N-Acetyl-L-glutamate in the cytosol_0. Acetyl-CoA:L-glutamate N-acetyltransferase (EC 2.3.1.1), encoded by (Aliivibrio_sp._A20_bc64__testmultiplegenomes.RAST.CDS.995 or Aliivibrio_sp._A20_bc64__testmultiplegenomes.RAST.CDS.144) or (Aliivibrio_sp._A20_bc64__testmultiplegenomes.RAST.CDS.1962 or Aliivibrio_sp._A20_bc64__testmultiplegenomes.RAST.CDS.3336 or Aliivibrio_sp._A20_bc64__testmultiplegenomes.RAST.CDS.3353 or Aliivibrio_sp._A20_bc64__testmultiplegenomes.RAST.CDS.3424 or Aliivibrio_sp._A20_bc64__testmultiplegenomes.RAST.CDS.3370 or Aliivibrio_sp._A20_bc64__testmultiplegenomes.RAST.CDS.3440 or Aliivibrio_sp._A20_bc64__testmultiplegenomes.RAST.CDS.2345 or Aliivibrio_sp._A20_bc64__testmultiplegenomes.RAST.CDS.3448 or Aliivibrio_sp._A20_bc64__testmultiplegenomes.RAST.CDS.3451 or Aliivibrio_sp._A20_bc64__testmultiplegenomes.RAST.CDS.3351 or Aliivibrio_sp._A20_bc64__testmultiplegenomes.RAST.CDS.3315 or Aliivibrio_sp._A20_bc64__testmultiplegenomes.RAST.CDS.3550 or Aliivibrio_sp._A20_bc64__testmultiplegenomes.RAST.CDS.3517 or Aliivibrio_sp._A20_bc64__testmultiplegenomes.RAST.CDS.1958 or Aliivibrio_sp._A20_bc64__testmultiplegenomes.RAST.CDS.3470 or Aliivibrio_sp._A20_bc64__testmultiplegenomes.RAST.CDS.3410 or Aliivibrio_sp._A20_bc64__testmultiplegenomes.RAST.CDS.2730 or Aliivibrio_sp._A20_bc64__testmultiplegenomes.RAST.CDS.3369 or Aliivibrio_sp._A20_bc64__testmultiplegenomes.RAST.CDS.3428).
- ATP + N-Acetyl-L-glutamate <-> ADP + n-acetylglutamyl-phosphate in the cytosol_0. ATP:N-acetyl-L-glutamate 5-phosphotransferase (EC 2.7.2.8), encoded by Aliivibrio_sp._A20_bc64__testmultiplegenomes.RAST.CDS.993.
- NADPH + H+ + n-acetylglutamyl-phosphate -> NADP + Phosphate + 2-Acetamido-5-oxopentanoate in the cytosol_0. N acetyl L glutamate 5 semialdehyde NADP plus 5 oxidoreductase phosphrylating (EC 1.2.1.38), encoded by Aliivibrio_sp._A20_bc64__testmultiplegenomes.RAST.CDS.992.
- H2O + N-Succinyl-L-glutamate <-> L-Glutamate + Succinate in the cytosol_0. N-succinyl-L-glutamate amidohydrolase (EC 3.5.1.96), encoded by Aliivibrio_sp._A20_bc64__testmultiplegenomes.RAST.CDS.2169.
- H2O + NAD + N-Succinyl-L-glutamate 5-semialdehyde -> NADH + 2 H+ + N-Succinyl-L-glutamate in the cytosol_0. N-succinyl-L-glutamate 5-semialdehyde:NAD+ oxidoreductase (EC 1.2.1.-, 1.2.1.71), encoded by Aliivibrio_sp._A20_bc64__testmultiplegenomes.RAST.CDS.1016.
- H2O + NADP + 4-Aminobutanal -> NADPH + 2 H+ + GABA in the cytosol_0. 4-Aminobutyraldehyde:NAD+ oxidoreductase (EC 1.2.1.3), encoded by Aliivibrio_sp._A20_bc64__testmultiplegenomes.RAST.CDS.1621 or Aliivibrio_sp._A20_bc64__testmultiplegenomes.RAST.CDS.2309.
- H2O + NAD + 4-Aminobutanal -> NADH + 2 H+ + GABA in the cytosol_0. 4-aminobutanal:NAD+ 1-oxidoreductase (EC 1.2.1.-, 1.2.1.19, 1.2.1.3), encoded by Aliivibrio_sp._A20_bc64__testmultiplegenomes.RAST.CDS.2309 or Aliivibrio_sp._A20_bc64__testmultiplegenomes.RAST.CDS.1621.

Subsystem: Arginine and proline metabolism